EMBL GEMs Beutenbergia cavernae DSM 12333: Amino Acid Metabolism
Organism: Beutenbergia cavernae DSM 12333
3 reactions and 5 genes.
The model file names no subsystems; reactions are grouped by the subsystem or pathway that their identifiers have in BiGG, VMH, KEGG or MetaCyc, so a group may be only a fragment of its pathway.

1. Pyridoxal-5-phosphate synthase
   Glyceraldehyde 3-phosphate + L-Glutamine + Alpha-D-Ribose 5-phosphate => L-Glutamate + H+ + 3 H2O + Phosphate + Pyridoxal 5'-phosphate  (cytosol)
   Genes: WP_015882481.1 and WP_015882483.1

2. Ornithine transacetylase, EC 2.3.1.35
   N2-Acetyl-L-ornithine + L-Glutamate <=> N-Acetyl-L-glutamate + Ornithine  (cytosol)
   Genes: WP_012725586.1 or WP_015882862.1

3. PUTA3, EC 1.2.1.88
   L-Glutamate 5-semialdehyde + H2O + NAD+ => L-Glutamate + 2 H+ + NADH  (cytosol)
   Genes: WP_015883335.1